One subsystem of EMBL GEMs Spiroplasma kunkelii CR2 3x, a genome-scale metabolic model of Spiroplasma kunkelii CR2 3x: 13 reactions and 12 genes.
The model file names no subsystems; reactions are grouped by the subsystem or pathway that their identifiers have in BiGG, VMH, KEGG or MetaCyc, so a group may be only a fragment of its pathway.

- D-Glycerate 2-phosphate ⇌ H2O + Phosphoenolpyruvate in the cytosol. Enolase (EC 4.2.1.11), encoded by WP_053390644.1.
- ADP + H+ + Phosphoenolpyruvate → ATP + Pyruvate in the cytosol. Pyruvate kinase (EC 2.7.1.40), encoded by WP_053390821.1.
- L-Lactate + NAD+ ⇌ H+ + NADH + Pyruvate in the cytosol. L-lactate dehydrogenase (EC 1.1.1.27), encoded by WP_053390680.1.
- D-Glycerate 2-phosphate ⇌ 3-Phospho-D-glycerate in the cytosol. Phosphoglycerate mutase (EC 5.4.2.12), encoded by WP_053390732.1.
- 3-Phospho-D-glycerate + ATP ⇌ 3-Phospho-D-glyceroyl phosphate + ADP in the cytosol. Phosphoglycerate kinase (EC 2.7.2.3), encoded by WP_053390413.1.
- Glyceraldehyde 3-phosphate + NAD+ + Phosphate ⇌ 3-Phospho-D-glyceroyl phosphate + H+ + NADH in the cytosol. Glyceraldehyde-3-phosphate dehydrogenase (EC 1.2.1.59), encoded by WP_053390430.1.
- 3-Phospho-D-glyceroyl phosphate + H+ + NADPH → Glyceraldehyde 3-phosphate + NADP+ + Phosphate in the cytosol. Glyceraldehyde-3-phosphate dehydrogenase (NAD(P)+) (phosphorylating) (EC 1.2.1.59), no gene assigned.
- D-Fructose 1,6-bisphosphate ⇌ Dihydroxyacetone phosphate + Glyceraldehyde 3-phosphate in the cytosol. Fructose-bisphosphate aldolase (EC 4.1.2.13), encoded by WP_053390376.1.
- Dihydroxyacetone phosphate ⇌ Glyceraldehyde 3-phosphate in the cytosol. Triose-phosphate isomerase (EC 5.3.1.1), encoded by WP_053390413.1 or WP_053390418.1.
- D-Glucose 6-phosphate + H2O → D-Glucose + Phosphate in the cytosol. Glucose-6-phosphate phosphatase (EC 3.1.3.9), encoded by WP_083436087.1 or WP_083436132.1.
- ATP + D-Glucose → ADP + D-Glucose 6-phosphate + H+ in the cytosol. Hexokinase (D-glucose:ATP) (EC 2.7.1.2), no gene assigned.
- D-Glucose 6-phosphate ⇌ D-Fructose 6-phosphate in the cytosol. Glucose-6-phosphate isomerase (EC 5.3.1.9), encoded by WP_053390488.1.
- ATP + D-Fructose 6-phosphate → ADP + D-Fructose 1,6-bisphosphate + H+ in the cytosol. Phosphofructokinase (EC 2.7.1.11), encoded by WP_053390820.1.

Genes: WP_053390644.1, WP_053390376.1, WP_083436087.1, WP_083436132.1, WP_053390430.1, WP_053390680.1, WP_053390820.1, WP_053390488.1, WP_053390413.1, WP_053390732.1, WP_053390821.1, WP_053390418.1

Subsystem: Glycolysis / Gluconeogenesis